Pathway: Biosynthesis of various siderophores - Bacillus paralicheniformis
KEGG pathway blh00975
Organism: Bacillus paralicheniformis (Prokaryotes > Bacteria > Bacilli > Bacillus)
Genes are placed on KEGG's reference pathway by orthology. The organism may not use every step.
Class: Metabolism > Biosynthesis of other secondary metabolites

## Reactions
- Links L-Aspartate 4-semialdehyde and L-2,4-Diaminobutanoate. L-Glutamate + L-Aspartate 4-semialdehyde <=> 2-Oxoglutarate + L-2,4-Diaminobutanoate (R06977, EC 2.6.1.76). Catalysed by diaminobutyrate-2-oxoglutarate transaminase: rhbA (BaLi_c13150).
- Links L-2,4-Diaminobutanoate and 1,3-Diaminopropane. L-2,4-Diaminobutanoate <=> 1,3-Diaminopropane + CO2 (R07650, EC 4.1.1.86). Catalysed by L-2,4-diaminobutyrate decarboxylase: BaLi_c04280, BaLi_c11190, rhbB (BaLi_c13160).
- Cadaverine + FADH2 + Oxygen <=> N-Hydroxycadaverine + FAD + H2O (R13598, EC 1.14.13.-). Catalysed by putrescine/cadaverine/1,3-diaminopropane N-hydroxylase: BaLi_c13190.
